L-phenylalanine biosynthesis in Amycolatopsis marina

Class: Amino-acid biosynthesis. Proteins placed by automatic annotation (unreviewed entries).

Sub-pathway: phenylpyruvate from prephenate
Step 1 of 1: prephenate dehydratase (EC 4.2.1.51). Genes: SAMN05216266_101820 (A0A1I0W7P6)
  prephenate + H(+) = 3-phenylpyruvate + CO2 + H2O [RHEA:21648]
